Pyrimidine biosynthesis in Caldalkalibacillus thermarum TA2.A1

Genome GCF_019856495.1 (Bacilli); 9 of 10 orthologous groups present.

- PyrB, Asparta (COG0540; Hte carbamoyltransferase, catalytic subunit): HUR95_RS10325 (WP_222822549.1, 320 aa)
- AllB, Dihydroorotase (COG0044; EC 3.5.2.3): HUR95_RS10335 (WP_222822550.1, 428 aa)
  (S)-dihydroorotate + H2O = N-carbamoyl-L-aspartate + H(+)
- PyrD, Dihydroorotate dehydrogenase (COG0167; EC 1.3.5.2): HUR95_RS10355 (WP_007504311.1, 314 aa)
  (S)-dihydroorotate + a quinone = orotate + a quinol
- PyrE, Orotate phosphoribosyltransferase (COG0461; EC 2.4.2.10): HUR95_RS10365 (WP_007504307.1, 209 aa)
  orotidine 5'-phosphate + diphosphate = orotate + 5-phospho-alpha-D-ribose 1-diphosphate
- PyrF, Orotidine-5'-phosphate decarboxylase (COG0284; EC 4.1.1.23): HUR95_RS10360 (WP_007504309.1, 240 aa)
  orotidine 5'-phosphate + H(+) = UMP + CO2
- Adk, Adenylate kinase (COG0563; EC 2.7.4.3): HUR95_RS03330 (WP_007505906.1, 217 aa)
  AMP + ATP = 2 ADP
- PyrH, Uridylate kinase (COG0528; EC 2.7.4.22): HUR95_RS11710 (WP_007503190.1, 240 aa)
  UMP + ATP = UDP + ADP
- Ndk, Nucleoside diphosphate kinase (COG0105; EC 2.7.4.6): HUR95_RS09975 (WP_007504657.1, 149 aa)
  (1) a ribonucleoside 5'-diphosphate + ATP = a ribonucleoside 5'-triphosphate + ADP. (2) a 2'-deoxyribonucleoside 5'-diphosphate + ATP = a 2'-deoxyribonucleoside 5'-triphosphate + ADP
- PyrG, CTP synthase (UTP-ammonia lyase) (COG0504; EC 6.3.4.2): HUR95_RS01885 (WP_222822884.1, 533 aa)
  UTP + L-glutamine + ATP + H2O = CTP + L-glutamate + ADP + phosphate + 2 H(+)
Not found in this genome: PyrC (COG0418)
